A KEGG organism pathway
Organism: Bucephala clangula (common goldeneye) (Eukaryotes > Animals > Birds > Anseriformes)
Derived from the reference map by orthology, which does not show that the pathway is active here.
Only part of this genome's gene assignments is listed here.

Reactions
- D-Glucose => D-Glucose 6-phosphate. ATP + D-Glucose <=> ADP + D-Glucose 6-phosphate (R00299, EC 2.7.1.1). Catalysed by hexokinase: LOC308446303 (308446303), LOC308446304 (308446304), HK3 (308449153), LOC308453574 (308453574).

This pathway is Neomycin, kanamycin and gentamicin biosynthesis - Bucephala clangula (common goldeneye).
KEGG pathway bcla00524
Class: Metabolism > Biosynthesis of other secondary metabolites
